Organism: Primorskyibacter sedentarius. Proteins placed by automatic annotation (unreviewed entries).

Sub-pathway: heme A from heme O
Step 1 of 1: heme a synthase (EC 1.17.99.9). Genes: ctaA (EDD52_11568, A0A4R3J343)
  Fe(II)-heme o + 2 A + H2O = Fe(II)-heme a + 2 AH2 [RHEA:63388]

Pathway: heme A biosynthesis (porphyrin-containing compound metabolism) in Primorskyibacter sedentarius.
